glycolysis II (from fructose 6-phosphate)

Organism: Zea mays B73
Source: MaizeGDB_E2P2_B73 E2P2 pathway table (computationally predicted pathway/genome database)

Identifier: PWY-5484
Pathway class: Glycolysis
Linked pathways: β-D-glucose 6-phosphate -> an [HPr protein]-Nπ-phospho-L-histidine [in] + D-glucopyranose [out] => D-glucopyranose 6-phosphate [in] + an [HPr]-L-histidine [in]; pyruvate -> pyruvate decarboxylation to acetyl CoA -> Amino Acid Biosynthesis; β-D-fructofuranose 6-phosphate -> D-allose degradation -> D-mannose degradation -> D-sorbitol degradation II
Evidence in the reference record: experimental

Summary (from the reference record of this pathway):
General Background Glycolysis, which was first studied as a pathway for the utilization of glucose, is one of the components of central metabolism, the other two being the pentose phosphate pathway and the TCA cycle. As such, its functioning is essential under all conditions of growth because it produces six (β-D-glucose-6-phosphate, D-fructose-6-phosphate, dihydroxyacetone phosphate, 3-phospho-D-glycerate, phosphoenolpyruvate, and pyruvate) of the 13 precursor metabolites that are the starting materials for the biosynthesis of building blocks for macromolecules and other needed small molecules. Glycolysis can be found, if at least in part, in all organisms. Glycolysis has evolved to fulfill two essential functions: i) it oxidizes hexoses to generate ATP, reductants and pyruvate, and ii) being an amphibolic pathway (pathway that involves both catabolism and anabolism), it can reversibly produce hexoses from various low-molecular weight molecules. Because various degradation pathways feed into glycolysis at many different points, glycolysis or portions of it run in the forward or reverse direction, depending on the carbon source being utilized, in order to satisfy the cell's need for precursor metabolites and energy. This switching of direction is possible because all but two of the enzymatic reactions comprising glycolysis are reversible, and the conversions catalyzed by the two exceptions are rendered functionally reversible by other enzymes (fructose-1,6-bisphosphatase and phosphoenolpyruvate synthetase) that catalyze different irreversible reactions flowing in the opposite direction. About This Pathway The standard glycolysis pathway (glycolysis I) depicts the sugar input into the pathway as glucose. However, the glycolysis pathway is utilized for the degradation of many different types of sugars. This partial depiction of the glycolysis pathway is used with substrates other than glucose, such as D-allose, L-sorbose, D-mannitol, D-sorbitol, D-mannose and sucrose, which are processed into D-fructose-6-phosphate. D-fructose-6-phosphate enters glycolysis and is processed to the end product pyruvate, which is often fermented further into fermentation products such as ethanol, lactate and acetate.

Reactions in order:
1. β-D-fructofuranose 1,6-bisphosphate + H2O => β-D-fructofuranose 6-phosphate + phosphate (EC 3.1.3.11; F16BDEPHOS-RXN; location: periplasm (sensu Gram-negative Bacteria), cytosol)
   enzyme: fructose-bisphosphatase, encoded by Zm00001eb011940, Zm00001eb146750, Zm00001eb348530, Zm00001eb389720
   follows step 2
2. ATP + β-D-fructofuranose 6-phosphate => H+ + ADP + β-D-fructofuranose 1,6-bisphosphate (EC 2.7.1.11; 6PFRUCTPHOS-RXN)
   enzyme: 6-phosphofructokinase, encoded by Zm00001eb004990, Zm00001eb041270, Zm00001eb048390, Zm00001eb099530, Zm00001eb121310, Zm00001eb126820, Zm00001eb153830, Zm00001eb174380, Zm00001eb270890, Zm00001eb284270, Zm00001eb293530, Zm00001eb334210, Zm00001eb337520, Zm00001eb350090, Zm00001eb353260, Zm00001eb376780, Zm00001eb424620
3. β-D-fructofuranose 1,6-bisphosphate <=> glycerone phosphate + D-glyceraldehyde 3-phosphate (EC 4.1.2.13; F16ALDOLASE-RXN)
   enzyme: fructose-bisphosphate aldolase, encoded by Zm00001eb010390, Zm00001eb085480, Zm00001eb126080, Zm00001eb144240, Zm00001eb171950, Zm00001eb188850, Zm00001eb200910, Zm00001eb334740, Zm00001eb365200, Zm00001eb386660, Zm00001eb408010
4. glycerone phosphate <=> D-glyceraldehyde 3-phosphate (EC 5.3.1.1; TRIOSEPISOMERIZATION-RXN)
   enzyme: triose-phosphate isomerase, encoded by Zm00001eb103580, Zm00001eb124410, Zm00001eb301990, Zm00001eb319770, Zm00001eb335870, Zm00001eb346020, Zm00001eb367890
5. D-glyceraldehyde 3-phosphate + phosphate + NAD+ <=> H+ + 3-phospho-D-glyceroyl phosphate + NADH (EC 1.2.1.12; GAPOXNPHOSPHN-RXN)
   enzyme: glyceraldehyde-3-phosphate dehydrogenase (phosphorylating), encoded by Zm00001eb173410, Zm00001eb184000, Zm00001eb207270, Zm00001eb233140, Zm00001eb246370, Zm00001eb261430, Zm00001eb343400, Zm00001eb424120, Zm00001eb424160
   follows step 3
6. 3-phospho-D-glyceroyl phosphate + ADP <=> 3-phospho-D-glycerate + ATP (EC 2.7.2.3; PHOSGLYPHOS-RXN)
   enzyme: phosphoglycerate kinase, encoded by Zm00001eb047240, Zm00001eb150720, Zm00001eb233070, Zm00001eb291670, Zm00001eb352550
7. 3-phospho-D-glycerate <=> 2-phospho-D-glycerate (EC 5.4.2.11; RXN-15513)
   enzyme: phosphoglycerate mutase (2,3-diphosphoglycerate-dependent), encoded by Zm00001eb088270, Zm00001eb170350, Zm00001eb192190, Zm00001eb194260, Zm00001eb249000, Zm00001eb266900
8. 3-phospho-D-glycerate <=> 2-phospho-D-glycerate (EC 5.4.2.12; 3PGAREARR-RXN)
   enzyme: phosphoglycerate mutase (2,3-diphosphoglycerate-independent), encoded by Zm00001eb015770, Zm00001eb123700, Zm00001eb137710, Zm00001eb149730, Zm00001eb254380, Zm00001eb276420, Zm00001eb281930, Zm00001eb368990, Zm00001eb410550
   follows step 6
9. 2-phospho-D-glycerate <=> phosphoenolpyruvate + H2O (EC 4.2.1.11; 2PGADEHYDRAT-RXN)
   enzyme: phosphopyruvate hydratase, encoded by Zm00001eb011890, Zm00001eb026940, Zm00001eb098760, Zm00001eb134980, Zm00001eb185280, Zm00001eb270050, Zm00001eb311450, Zm00001eb357150, Zm00001eb377870, Zm00001eb397960, Zm00001eb421480, Zm00001eb421570
   follows step 7
10. H+ + phosphoenolpyruvate + ADP => pyruvate + ATP (EC 2.7.1.40; PEPDEPHOS-RXN)
   enzyme: pyruvate kinase, encoded by Zm00001eb024280, Zm00001eb052130, Zm00001eb060760, Zm00001eb066190, Zm00001eb128890, Zm00001eb152440, Zm00001eb157810, Zm00001eb168480, Zm00001eb196650, Zm00001eb301440, Zm00001eb390590, Zm00001eb406450, Zm00001eb433750
   follows step 11
11. H2O + pyruvate + ATP <=> 2 H+ + phosphate + phosphoenolpyruvate + AMP (EC 2.7.9.2; PEPSYNTH-RXN)
   no enzyme is linked to this step in the database

Genes (93): Zm00001eb011940, Zm00001eb146750, Zm00001eb348530, Zm00001eb389720, Zm00001eb004990, Zm00001eb041270, Zm00001eb048390, Zm00001eb099530, Zm00001eb121310, Zm00001eb126820, Zm00001eb153830, Zm00001eb174380, Zm00001eb270890, Zm00001eb284270, Zm00001eb293530, Zm00001eb334210, Zm00001eb337520, Zm00001eb350090, Zm00001eb353260, Zm00001eb376780, Zm00001eb424620, Zm00001eb010390, Zm00001eb085480, Zm00001eb126080, Zm00001eb144240, Zm00001eb171950, Zm00001eb188850, Zm00001eb200910, Zm00001eb334740, Zm00001eb365200, Zm00001eb386660, Zm00001eb408010, Zm00001eb103580, Zm00001eb124410, Zm00001eb301990, Zm00001eb319770, Zm00001eb335870, Zm00001eb346020, Zm00001eb367890, Zm00001eb173410, Zm00001eb184000, Zm00001eb207270, Zm00001eb233140, Zm00001eb246370, Zm00001eb261430, Zm00001eb343400, Zm00001eb424120, Zm00001eb424160, Zm00001eb047240, Zm00001eb150720, Zm00001eb233070, Zm00001eb291670, Zm00001eb352550, Zm00001eb088270, Zm00001eb170350, Zm00001eb192190, Zm00001eb194260, Zm00001eb249000, Zm00001eb266900, Zm00001eb015770, Zm00001eb123700, Zm00001eb137710, Zm00001eb149730, Zm00001eb254380, Zm00001eb276420, Zm00001eb281930, Zm00001eb368990, Zm00001eb410550, Zm00001eb011890, Zm00001eb026940, Zm00001eb098760, Zm00001eb134980, Zm00001eb185280, Zm00001eb270050, Zm00001eb311450, Zm00001eb357150, Zm00001eb377870, Zm00001eb397960, Zm00001eb421480, Zm00001eb421570, Zm00001eb024280, Zm00001eb052130, Zm00001eb060760, Zm00001eb066190, Zm00001eb128890, Zm00001eb152440, Zm00001eb157810, Zm00001eb168480, Zm00001eb196650, Zm00001eb301440, Zm00001eb390590, Zm00001eb406450, Zm00001eb433750
